Organism: Pseudomonas segetis. Proteins placed by automatic annotation (unreviewed entries).

Member: dTDP-4-dehydrorhamnose 3,5-epimerase (EC 5.1.3.13). Genes: SAMN05216255_0923 (A0A239A5C2)
  dTDP-4-dehydro-6-deoxy-alpha-D-glucose = dTDP-4-dehydro-beta-L-rhamnose [RHEA:16969]
Member: dTDP-4-dehydrorhamnose reductase (EC 1.1.1.133). Genes: SAMN05216255_0922 (A0A239A5R6), SAMN05216255_3347 (A0A239H9I6)
  dTDP-beta-L-rhamnose + NADP(+) = dTDP-4-dehydro-beta-L-rhamnose + NADPH + H(+) [RHEA:21796]

Pathway: dTDP-L-rhamnose biosynthesis (carbohydrate biosynthesis) in Pseudomonas segetis.
